# GGT3P
Organism: Homo sapiens
Evidence: text mining, prediction, high-throughput screens or automatic expansion of pathway diagrams; not curated as such by hand
Identifier: A6NGU5
Protein name: Putative glutathione hydrolase 3 proenzyme

Text-mined or predicted regulation:
1. Transcription factors without a cited paper, each regulates transcription of GGT3P: PRDM14 [PAZAR, DoRothEA confidence D]

Intercellular roles and location: cell surface, transmembrane